Protein translocation > chloroplast > outer envelope TOC translocation system
Arabidopsis thaliana, MapMan bin assignment (MapMan store resource 532)

Identifier: 23.1.2
Parent bin: Protein translocation > chloroplast
Child terms with annotated genes: Protein translocation > chloroplast > outer envelope TOC translocation system > translocation channel (Toc75-III) (2); Protein translocation > chloroplast > outer envelope TOC translocation system > receptor GTPase (Toc90/120/132/159) (4); Protein translocation > chloroplast > outer envelope TOC translocation system > receptor GTPase (Toc33/Toc34) (2); Protein translocation > chloroplast > outer envelope TOC translocation system > preprotein receptor (Toc64-III) (1); Protein translocation > chloroplast > outer envelope TOC translocation system > regulatory factor (Toc12) (1); Protein translocation > chloroplast > outer envelope TOC translocation system > regulatory kinase (KOG1) (1)

Protein translocation > chloroplast > outer envelope TOC translocation system > translocation channel (Toc75-III) (2):
- TOC75-IV (Outer membrane OMP85 family protein)
- TOC75-III (translocon at the outer envelope membrane of chloroplasts 75-III)

Protein translocation > chloroplast > outer envelope TOC translocation system > receptor GTPase (Toc90/120/132/159) (4):
- TOC132 (multimeric translocon complex in the outer envelope membrane 132)
- TOC159 (translocon at the outer envelope membrane of chloroplasts 159)
- Toc90 (Avirulence induced gene (AIG1) family protein)
- TOC120 (translocon outer complex protein 120)

Protein translocation > chloroplast > outer envelope TOC translocation system > receptor GTPase (Toc33/Toc34) (2):
TOC34, TOC33

Protein translocation > chloroplast > outer envelope TOC translocation system > preprotein receptor (Toc64-III) (1):
- TOC64-III (translocon at the outer membrane of chloroplasts 64-III)

Protein translocation > chloroplast > outer envelope TOC translocation system > regulatory factor (Toc12) (1):
J8

Protein translocation > chloroplast > outer envelope TOC translocation system > regulatory kinase (KOG1) (1):
AT4G32250
